Hydrogen sulfide biosynthesis in Synchytrium microbalum

Class: Sulfur metabolism. Proteins placed by automatic annotation (unreviewed entries).

Sub-pathway: sulfite from sulfate
Step 1 of 3: sulfate adenylyltransferase (EC 2.7.7.4); adenylyl-sulfate kinase (EC 2.7.1.25). Genes: MET3 (SmJEL517_g01199, A0A507CB41)
  sulfate + ATP + H(+) = adenosine 5'-phosphosulfate + diphosphate [RHEA:18133]
  adenosine 5'-phosphosulfate + ATP = 3'-phosphoadenylyl sulfate + ADP + H(+) [RHEA:24152]
Step 2 of 3: adenylyl-sulfate kinase (EC 2.7.1.25). Genes: MET14 (SmJEL517_g01793, A0A507C933)
  adenosine 5'-phosphosulfate + ATP = 3'-phosphoadenylyl sulfate + ADP + H(+) [RHEA:24152]
